Trehalose biosynthesis in Blastococcus haudaquaticus

Class: Glycan biosynthesis. Proteins placed by automatic annotation (unreviewed entries).

Member: trehalose-phosphatase (EC 3.1.3.12). Genes: SAMN06272739_1170 (A0A286GIE7)
  alpha,alpha-trehalose 6-phosphate + H2O = alpha,alpha-trehalose + phosphate [RHEA:23420]
Other members. Genes: SAMN06272739_2107 (A0A286GTU1)
